One subsystem of 2529380.3 (emmamglass/ProbioticsAndWomensHealth), a genome-scale metabolic model of Kosakonia quasisacchari: 75 reactions and 70 genes.
The model file names no subsystems; reactions are grouped by the subsystem or pathway that their identifiers have in BiGG, VMH, KEGG or MetaCyc, so a group may be only a fragment of its pathway.
Gene identifiers with a prefix, such as gdj:Gdia_2896, appear to be sequence matches in KEGG and can belong to other species.

1. 3-Hydroxypropionate:Nadp+ Oxidoreductase, EC 1.1.1.-, 1.1.1.298
   Hydracrylic acid + NADP ⇌ 3-Oxopropanoate + NADPH + H+  (cytosol)
   Genes: gdj:Gdia_2896 or abas:ACPOL_1150 or gba:J421_2815 or enr:H650_03490

2. Cytidine-5'-Monophosphate Phosphoribohydrolase, EC 3.2.2.10
   CMP + H2O ⇌ Cytosine + alpha-D-Ribose 5-phosphate  (cytosol)
   Genes: enr:H650_19935

3. Cytosine aminohydrolase, EC 3.5.4.1
   H2O + H+ + Cytosine → NH3 + Uracil  (cytosol)
   Genes: enr:H650_13290

4. deoxyuridine:orthophosphate 2-deoxy-D-ribosyltransferase, EC 2.4.2.1, 2.4.2.23, 2.4.2.3
   Phosphate + Deoxyuridine ⇌ Uracil + deoxyribose-1-phosphate  (cytosol)
   Genes: enr:H650_18845 or enr:H650_16300 or enr:H650_18835 or apv:Apar_0977

5. Uridine:Phosphate Alpha-D-Ribosyltransferase, EC 2.4.2.2, 2.4.2.3
   Phosphate + Uridine ⇌ Uracil + Ribose 1-phosphate  (cytosol)
   Genes: enr:H650_16300 or enr:H650_20395

6. UMP diphosphorylase, EC 2.4.2.9
   Uracil + PRPP → PPi + H+ + UMP  (cytosol)
   Genes: enr:H650_08265

7. Rxnqt-4150, EC 3.1.3.5
   UMP + H2O → Uridine + Phosphate  (cytosol)
   Genes: bana:BARAN1_0251 or ksa:C813_09480 or enr:H650_10185 or ksa:C813_17220 or ksa:C813_11795

8. Cytidine Deaminase, EC 3.5.4.5
   H2O + H+ + Cytidine ⇌ NH3 + Uridine  (cytosol)
   Genes: ksa:C813_23620 or dau:Daud_2046

9. ITP:uridine 5'-phosphotransferase, EC 2.7.1.48
   ITP + Uridine ⇌ H+ + IDP + UMP  (cytosol)
   Genes: enr:H650_06180

10. ITP:cytidine 5'-phosphotransferase, EC 2.7.1.48
   ITP + Cytidine ⇌ CMP + H+ + IDP  (cytosol)
   Genes: enr:H650_06180

11. Ump Kinase, EC 2.7.4.14, 2.7.4.22, 2.7.4.4
   ATP + H+ + UMP ⇌ ADP + UDP  (cytosol)
   Genes: enr:H650_23375 or enr:H650_19635

12. dUTP:uridine 5'-phosphotransferase, EC 2.7.1.48
   Uridine + dUTP ⇌ H+ + UMP + dUDP  (cytosol)
   Genes: enr:H650_06180

13. dGTP:uridine 5'-phosphotransferase, EC 2.7.1.48
   dGTP + Uridine ⇌ H+ + UMP + dGDP  (cytosol)
   Genes: enr:H650_06180

14. GTP:uridine 5'-phosphotransferase, EC 2.7.1.48
   GTP + Uridine ⇌ GDP + H+ + UMP  (cytosol)
   Genes: enr:H650_06180

15. UTP:uridine 5'-phosphotransferase, EC 2.7.1.48
   UTP + Uridine ⇌ UDP + H+ + UMP  (cytosol)
   Genes: enr:H650_06180

16. dCTP:uridine 5'-phosphotransferase, EC 2.7.1.48
   Uridine + dCTP ⇌ H+ + UMP + dCDP  (cytosol)
   Genes: enr:H650_06180

17. dTTP:uridine 5'-phosphotransferase, EC 2.7.1.48
   Uridine + TTP ⇌ H+ + UMP + dTDP  (cytosol)
   Genes: enr:H650_06180

18. ATP:uridine 5'-phosphotransferase, EC 2.7.1.48
   ATP + Uridine ⇌ ADP + H+ + UMP  (cytosol)
   Genes: enr:H650_06180

19. dATP:uridine 5'-phosphotransferase, EC 2.7.1.48
   dATP + Uridine ⇌ H+ + UMP + dADP  (cytosol)
   Genes: enr:H650_06180

20. dATP:cytidine 5'-phosphotransferase, EC 2.7.1.48
   dATP + Cytidine ⇌ CMP + H+ + dADP  (cytosol)
   Genes: enr:H650_06180

21. Dtdp Phosphotransferase, EC 2.7.4.6
   dTDP + ATP ⇌ TTP + ADP  (cytosol)
   Genes: kox:KOX_27290

22. dTTP:cytidine 5'-phosphotransferase, EC 2.7.1.48
   TTP + Cytidine ⇌ CMP + H+ + dTDP  (cytosol)
   Genes: enr:H650_06180

23. Thymidylate Kinase, EC 2.7.4.12, 2.7.4.13, 2.7.4.9
   ATP + H+ + dTMP ⇌ ADP + dTDP  (cytosol)
   Genes: alo:CRK61089 or paut:Pdca_65810 or enr:H650_24590

24. 2'-Deoxycytidine diphosphate:oxidized-thioredoxin 2'-oxidoreductase, EC 1.17.4.1
   CDP + trdrd ⇌ dCDP + H2O + trdox  (cytosol)
   Genes: enr:H650_07150 or jpo:G7058_09485 or ksa:C813_23300 or hdh:G5B40_05200 or enr:H650_09510 or mmc:Mmcs_1085 or ksa:C813_21035

25. Dcdp Phosphotransferase, EC 2.7.4.6
   ATP + dCDP ⇌ dCTP + ADP  (cytosol)
   Genes: kox:KOX_27290

26. dCTP:cytidine 5'-phosphotransferase, EC 2.7.1.48
   dCTP + Cytidine ⇌ CMP + H+ + dCDP  (cytosol)
   Genes: enr:H650_06180

27. Cytidylate Kinase, EC 2.7.4.14, 2.7.4.25
   ATP + H+ + dCMP ⇌ ADP + dCDP  (cytosol)
   Genes: enr:H650_23375

28. Dctp Deaminase, EC 3.5.4.13
   H2O + H+ + dCTP ⇌ NH3 + dUTP  (cytosol)
   Genes: enr:H650_06175

29. Dutp Pyrophosphatase, EC 3.6.1.19, 3.6.1.23
   dUTP + H2O → dUMP + PPi + 2 H+  (cytosol)
   Genes: ksa:C813_19425 or ksa:C813_16045 or euz:DVS28_a2095 or cst:CLOST_0588

30. 5'-Nucleotidase (Dump), EC 3.1.3.5
   H2O + dUMP → Deoxyuridine + Phosphate  (cytosol)
   Genes: bana:BARAN1_0251 or ksa:C813_09480 or enr:H650_10185 or ksa:C813_23110 or ksa:C813_17220 or ksa:C813_11795

31. Deoxycytidine aminohydrolase, EC 3.5.4.14, 3.5.4.5
   H2O + H+ + Deoxycytidine ⇌ NH3 + Deoxyuridine  (cytosol)
   Genes: ksa:C813_23620 or dau:Daud_2046

32. ATP:deoxyuridine 5'-phosphotransferase, EC 2.7.1.21
   ATP + Deoxyuridine ⇌ ADP + H+ + dUMP  (cytosol)
   Genes: enr:H650_01730

33. ATP:dUMP phosphotransferase, EC 2.7.4.4, 2.7.4.9
   ATP + H+ + dUMP ⇌ ADP + dUDP  (cytosol)
   Genes: alo:CRK61089 or paut:Pdca_65810 or enr:H650_24590

34. 2'-Deoxyuridine 5'-diphosphate:oxidized-thioredoxin, EC 1.17.4.1
   UDP + trdrd ⇌ dUDP + H2O + trdox  (cytosol)
   Genes: enr:H650_07150 or jpo:G7058_09485 or ksa:C813_23300 or hdh:G5B40_05200 or enr:H650_09510 or mmc:Mmcs_1085 or ksa:C813_21035

35. Dudp Phosphotransferase, EC 2.7.4.6
   ATP + dUDP ⇌ ADP + dUTP  (cytosol)
   Genes: kox:KOX_27290

36. dUTP:cytidine 5'-phosphotransferase, EC 2.7.1.48
   dUTP + Cytidine ⇌ CMP + H+ + dUDP  (cytosol)
   Genes: enr:H650_06180

37. Thioredoxin Reductase (Nadph), EC 1.6.4.5, 1.8.1.9
   trdox + NADPH + H+ ⇌ trdrd + NADP  (cytosol)
   Genes: sali:L593_11230 or mche:BB28_13670 or tac:Ta0984 or elm:ELI_0642 or enr:H650_23300 or git:C6V83_10585 or nmg:Nmag_0784 or chy:CHY_0560

38. 5,10-Methylenetetrahydrofolate:dUMP C-methyltransferase, EC 2.1.1.45
   5-10-Methylenetetrahydrofolate + dUMP → dTMP + Dihydrofolate  (cytosol)
   Genes: enr:H650_10345

39. 5'-nucleotidase (dTMP), EC 3.1.3.35, 3.1.3.5
   dTMP + H2O → Thymidine + Phosphate  (cytosol)
   Genes: bana:BARAN1_0251 or ksa:C813_09480 or enr:H650_10185 or ksa:C813_23110 or ksa:C813_17220 or ksa:C813_11795

40. Thymidine:Phosphate Deoxy-Alpha-D-Ribosyltransferase, EC 2.4.2.2, 2.4.2.4
   Phosphate + Thymidine ⇌ deoxyribose-1-phosphate + Thymine  (cytosol)
   Genes: enr:H650_18835 or enr:H650_20395

41. 5-Methylcytosine aminohydrolase, EC 3.5.4.1
   5-Methylcytosine + H2O + H+ ⇌ Thymine + NH3  (cytosol)
   Genes: enr:H650_13290

42. 5,6-Dihydrothymine:NAD+ oxidoreductase, EC 1.3.1.1
   Dihydrothymine + NAD ⇌ NADH + H+ + Thymine  (cytosol)
   Genes: barc:AOA65_0974

43. ATP:thymidine 5'-phosphotransferase, EC 2.7.1.21
   Thymidine + ATP ⇌ dTMP + ADP + H+  (cytosol)
   Genes: enr:H650_01730

44. dGTP:cytidine 5'-phosphotransferase, EC 2.7.1.48
   dGTP + Cytidine ⇌ CMP + H+ + dGDP  (cytosol)
   Genes: enr:H650_06180

45. 5,6-Dihydrouracil:NAD+ oxidoreductase, EC 1.3.1.1
   Hydrouracil + NAD ⇌ NADH + H+ + Uracil  (cytosol)
   Genes: barc:AOA65_0974

46. Cytidine:orthophosphate alpha-D-ribosyltransferase, EC 2.4.2.2
   Cytosine + Ribose 1-phosphate → Phosphate + Cytidine  (cytosol)
   Genes: enr:H650_20395

47. UTP:cytidine 5'-phosphotransferase, EC 2.7.1.48
   UTP + Cytidine ⇌ UDP + CMP + H+  (cytosol)
   Genes: enr:H650_06180

48. ATP:cytidine 5'-phosphotransferase, EC 2.7.1.-, 2.7.1.213, 2.7.1.48
   ATP + Cytidine ⇌ ADP + CMP + H+  (cytosol)
   Genes: enr:H650_06180

49. GTP:cytidine 5'-phosphotransferase, EC 2.7.1.-, 2.7.1.48
   GTP + Cytidine ⇌ GDP + CMP + H+  (cytosol)
   Genes: enr:H650_06180

50. Cytidine-5'-Monophosphate Phosphohydrolase, EC 3.1.3.5, 3.1.3.91
   H2O + CMP → Cytidine + Phosphate  (cytosol)
   Genes: bana:BARAN1_0251 or ksa:C813_09480 or enr:H650_10185 or ksa:C813_17220 or ksa:C813_11795

51. (Z)-3-ureidoacrylate-peracid amidohydrolase, EC 3.5.1.-, 3.5.1.110
   (2Z)-3-(carbamoylamino)prop-2-eneperoxoic acid + H2O ⇌ (2Z)-3-aminoprop-2-eneperoxoic acid + H+ + Carbamate  (cytosol)
   Genes: hdh:G5B40_05715 or pri:PRIO_2645 or amag:I533_16140

52. Ureidoacrylate Amidohydrolase, EC 3.5.1.110
   (2Z)-3-(carbamoylamino)prop-2-enoate + H2O → (2Z)-3-aminoprop-2-enoate + H+ + Carbamate  (cytosol)
   Genes: hdh:G5B40_05715 or pri:PRIO_2645 or amag:I533_16140

53. ATP:UDP phosphotransferase, EC 2.7.4.6
   ATP + UDP ⇌ ADP + UTP  (cytosol)
   Genes: kox:KOX_27290

54. CTP synthase, EC 6.3.4.2
   H2O + ATP + L-Glutamine + UTP → ADP + Phosphate + L-Glutamate + CTP + 2 H+  (cytosol)
   Genes: ksa:C813_10555 or hhm:BN341_18130 or dda:Dd703_3700

55. ATP:CDP phosphotransferase, EC 2.7.4.6
   ATP + CDP ⇌ ADP + CTP  (cytosol)
   Genes: kox:KOX_27290

56. Ctp Diphosphohydrolase (Diphosphate-Forming), EC 3.6.1.-, 3.6.1.65, 3.6.1.8
   CTP + H2O → PPi + CMP + 2 H+  (cytosol)
   Genes: ksa:C813_10560

57. CTP aminohydrolase, EC 3.5.4.13
   H2O + CTP + H+ ⇌ NH3 + UTP  (cytosol)
   Genes: enr:H650_06175

58. Utp:Ammonia Ligase (Adp-Forming), EC 6.3.4.2
   ATP + NH3 + UTP → ADP + Phosphate + CTP + 2 H+  (cytosol)
   Genes: ksa:C813_10555 or hhm:BN341_18130 or dda:Dd703_3700

59. Uridine triphosphate pyrophosphohydrolase, EC 3.6.1.19, 3.6.1.8
   H2O + UTP → PPi + 2 H+ + UMP  (cytosol)
   Genes: ksa:C813_10560

60. Atp:2'-Deoxy-5-Hydroxymethylcytidine-5'-Diphosphate Phosphotransferase, EC 2.7.4.6
   2'-Deoxy-5-hydroxymethylcytidine-5'-diphosphate + ATP ⇌ 2'-Deoxy-5-hydroxymethylcytidine-5'-triphosphate + ADP  (cytosol)
   Genes: kox:KOX_27290

61. 2',3'-Cyclic UMP 3'-nucleotidohydrolase, EC 3.1.4.16
   2',3'-Cyclic UMP + H2O ⇌ 3'-UMP + H+  (cytosol)
   Genes: ksa:C813_25430

62. 3'-nucleotidase (3'-UMP), EC 3.1.3.6
   H2O + 3'-UMP → Phosphate + Uridine  (cytosol)
   Genes: ksa:C813_25430

63. 2',3'-Cyclic CMP 3'-nucleotidohydrolase, EC 3.1.4.16
   2',3'-Cyclic CMP + H2O ⇌ 3'-CMP + H+  (cytosol)
   Genes: ksa:C813_25430

64. 3'-nucleotidase (3'-cMP), EC 3.1.3.6
   H2O + 3'-CMP → Phosphate + Cytidine  (cytosol)
   Genes: ksa:C813_25430

65. CARBPSYN-RXN, EC 6.3.5.5
   H2O + 2 ATP + L-Glutamine + H2CO3 → 2 ADP + Phosphate + L-Glutamate + 2 H+ + Carbamoylphosphate  (cytosol)
   Genes: ksa:C813_11520 or ksa:C813_11515 or haxi:HAALTHF_04080n

66. ASPCARBTRANS-RXN, EC 2.1.3.2
   L-Aspartate + Carbamoylphosphate → Phosphate + H+ + N-Carbamoyl-L-aspartate  (cytosol)
   Genes: enr:H650_17960 or enr:H650_17955

67. Dihydroorotase, EC 3.5.2.3
   N-Carbamoyl-L-aspartate + H+ ⇌ H2O + S-Dihydroorotate  (cytosol)
   Genes: enr:H650_24390 or enr:H650_17875

68. (S)-Dihydroorotate:Nad+ Oxidoreductase, EC 1.3.1.14, 1.3.3.2
   S-Dihydroorotate + NAD ⇌ Orotate + NADH + H+  (cytosol)
   Genes: metc:MTCT_1105

69. OPRT, EC 2.4.2.10
   Orotidylic acid + PPi + H+ ⇌ PRPP + Orotate  (cytosol)
   Genes: krd:A3780_24230

70. (S)-dihydroorotate:quinone oxidoreductase, EC 1.3.5.2
   S-Dihydroorotate + Chinone ⇌ Orotate + Quinol  (cytosol)
   Genes: ksa:C813_06685

71. Udpglucose Pyrophosphohydrolase, EC 3.6.1.45, 3.6.1.8, 3.6.1.9
   H2O + UDP-glucose → 2 H+ + Glucose-1-phosphate + UMP  (cytosol)
   Genes: ksa:C813_10560

72. Cytidylate Kinase, EC 2.7.4.14, 2.7.4.25
   ATP + CMP + H+ ⇌ ADP + CDP  (cytosol)
   Genes: enr:H650_23375

73. ODCase, EC 4.1.1.23
   H+ + Orotidylic acid → CO2 + UMP  (cytosol)
   Genes: enr:H650_01945

74. 5'-Nucleotidase (Dcmp), EC 3.1.3.-, 3.1.3.5
   dCMP + H2O → Deoxycytidine + Phosphate  (cytosol)
   Genes: bana:BARAN1_0251 or ksa:C813_09480 or enr:H650_10185 or ksa:C813_23110 or ksa:C813_17220 or ksa:C813_11795

75. ATP:deoxycitidine 5'-phosphotransferase, EC 2.7.1.145, 2.7.1.74
   ATP + Deoxycytidine ⇌ ADP + H+ + dCMP  (cytosol)
   Genes: abat:CFX1CAM_0378

Genes: sali:L593_11230, mche:BB28_13670, tac:Ta0984, elm:ELI_0642, enr:H650_23300, git:C6V83_10585, nmg:Nmag_0784, chy:CHY_0560, enr:H650_07150, jpo:G7058_09485, ksa:C813_23300, hdh:G5B40_05200, enr:H650_09510, mmc:Mmcs_1085, ksa:C813_21035, gdj:Gdia_2896, abas:ACPOL_1150, gba:J421_2815, enr:H650_03490, ksa:C813_19425, ksa:C813_16045, euz:DVS28_a2095, cst:CLOST_0588, enr:H650_19935, bana:BARAN1_0251, ksa:C813_09480, enr:H650_10185, ksa:C813_23110, ksa:C813_17220, ksa:C813_11795, enr:H650_18845, enr:H650_16300, enr:H650_18835, apv:Apar_0977, ksa:C813_10555, hhm:BN341_18130, dda:Dd703_3700, hdh:G5B40_05715, pri:PRIO_2645, amag:I533_16140, enr:H650_20395, abat:CFX1CAM_0378, kox:KOX_27290, metc:MTCT_1105, ksa:C813_25430, enr:H650_08265, alo:CRK61089, paut:Pdca_65810, enr:H650_24590, enr:H650_13290, ksa:C813_23620, dau:Daud_2046, ksa:C813_11520, ksa:C813_11515, haxi:HAALTHF_04080n, barc:AOA65_0974, enr:H650_24390, enr:H650_17875, enr:H650_17960, enr:H650_17955, ksa:C813_10560, krd:A3780_24230, enr:H650_23375, enr:H650_19635, enr:H650_01730, enr:H650_06180, enr:H650_10345, enr:H650_06175, ksa:C813_06685, enr:H650_01945

Subsystem: Pyrimidine metabolism